Pathway: Ribosome - Qiania dongpingensis
KEGG pathway qdo03010
Organism: Qiania dongpingensis (Prokaryotes > Bacteria > Clostridia > Qiania)
Derived from the reference map by orthology, which does not show that the pathway is active here.
Class: Genetic Information Processing > Translation

Genes
- H9Q78_03650: 16S ribosomal RNA [K01977]
- H9Q78_05760: 16S ribosomal RNA [K01977]
- H9Q78_08360: 16S ribosomal RNA [K01977]
- H9Q78_08955: 16S ribosomal RNA [K01977]
- H9Q78_03635: 23S ribosomal RNA [K01980]
- H9Q78_05740: 23S ribosomal RNA [K01980]
- H9Q78_08370: 23S ribosomal RNA [K01980]
- H9Q78_08975: 23S ribosomal RNA [K01980]
- rrf (H9Q78_03645): 5S ribosomal RNA [K01985]
- rrf (H9Q78_05755): 5S ribosomal RNA [K01985]
- rrf (H9Q78_08365): 5S ribosomal RNA [K01985]
- rrf (H9Q78_08960): 5S ribosomal RNA [K01985]
- H9Q78_09170: S1 RNA-binding domain-containing protein [K02945]
- rpsB (H9Q78_03015): 30S ribosomal protein S2 [K02967]
- rpsC (H9Q78_10500): 30S ribosomal protein S3 [K02982]
- rpsD (H9Q78_10610): 30S ribosomal protein S4 [K02986]
- rpsE (H9Q78_10555): 30S ribosomal protein S5 [K02988]
- H9Q78_07595: 30S ribosomal protein S6 [K02990]
- rpsG (H9Q78_06290): 30S ribosomal protein S7 [K02992]
- rpsH (H9Q78_10540): 30S ribosomal protein S8 [K02994]
- rpsI (H9Q78_10775): 30S ribosomal protein S9 [K02996]
- rpsJ (H9Q78_10465): 30S ribosomal protein S10 [K02946]
- rpsK (H9Q78_10605): 30S ribosomal protein S11 [K02948]
- rpsL (H9Q78_06295): 30S ribosomal protein S12 [K02950]
- rpsM (H9Q78_10600): 30S ribosomal protein S13 [K02952]
- H9Q78_10535: type Z 30S ribosomal protein S14 [K02954]
- rpsO (H9Q78_12745): 30S ribosomal protein S15 [K02956]
- rpsP (H9Q78_01830): 30S ribosomal protein S16 [K02959]
- rpsQ (H9Q78_10515): 30S ribosomal protein S17 [K02961]
- H9Q78_07585: 30S ribosomal protein S18 [K02963]
- rpsS (H9Q78_10490): 30S ribosomal protein S19 [K02965]
- rpsT (H9Q78_04480): 30S ribosomal protein S20 [K02968]
- H9Q78_01345: 30S ribosomal protein S21 [K02970]
- rplA (H9Q78_10075): 50S ribosomal protein L1 [K02863]
- rplB (H9Q78_10485): 50S ribosomal protein L2 [K02886]
- rplC (H9Q78_10470): 50S ribosomal protein L3 [K02906]
- rplD (H9Q78_10475): 50S ribosomal protein L4 [K02926]
- rplE (H9Q78_10530): 50S ribosomal protein L5 [K02931]
- rplF (H9Q78_10545): 50S ribosomal protein L6 [K02933]
- H9Q78_09250: 50S ribosomal protein L9 [K02939]
- H9Q78_10080: 50S ribosomal protein L10 [K02864]
- rplK (H9Q78_10070): 50S ribosomal protein L11 [K02867]
- rplL (H9Q78_10085): 50S ribosomal protein L7/L12 [K02935]
- rplM (H9Q78_10770): 50S ribosomal protein L13 [K02871]
- rplN (H9Q78_10520): 50S ribosomal protein L14 [K02874]
- rplO (H9Q78_10565): 50S ribosomal protein L15 [K02876]
- rplP (H9Q78_10505): 50S ribosomal protein L16 [K02878]
- rplQ (H9Q78_10620): 50S ribosomal protein L17 [K02879]
- rplR (H9Q78_10550): 50S ribosomal protein L18 [K02881]
- rplS (H9Q78_01805): 50S ribosomal protein L19 [K02884]
- rplT (H9Q78_02860): 50S ribosomal protein L20 [K02887]
- rplU (H9Q78_01035): 50S ribosomal protein L21 [K02888]
- rplV (H9Q78_10495): 50S ribosomal protein L22 [K02890]
- rplW (H9Q78_10480): 50S ribosomal protein L23 [K02892]
- rplX (H9Q78_10525): 50S ribosomal protein L24 [K02895]
- rpmA (H9Q78_01045): 50S ribosomal protein L27 [K02899]
- H9Q78_01550: 50S ribosomal protein L28 [K02902]
- rpmC (H9Q78_10510): 50S ribosomal protein L29 [K02904]
- rpmD (H9Q78_10560): 50S ribosomal protein L30 [K02907]
- rpmE (H9Q78_09755): 50S ribosomal protein L31 [K02909]
- rpmF (H9Q78_01660): 50S ribosomal protein L32 [K02911]
- rpmG (H9Q78_10055): 50S ribosomal protein L33 [K02913]
- rpmH (H9Q78_08310): 50S ribosomal protein L34 [K02914]
- rpmI (H9Q78_02865): 50S ribosomal protein L35 [K02916]
- rpmJ (H9Q78_10595): 50S ribosomal protein L36 [K02919]
